(S)-3-hydroxy-3-methylglutaryl-CoA degradation in Paraburkholderia sediminicola

Class: Metabolic intermediate metabolism. Proteins placed by automatic annotation (unreviewed entries).

Sub-pathway: acetoacetate from (S)-3-hydroxy-3-methylglutaryl-CoA
Step 1 of 1: hydroxymethylglutaryl-CoA lyase (EC 4.1.3.4). Genes: liuE_1 (LMG24238_03865, A0A6J5BG90)
  (3S)-3-hydroxy-3-methylglutaryl-CoA = acetoacetate + acetyl-CoA [RHEA:24404]
